MapMan bin: Cellular respiration > tricarboxylic acid cycle > succinate dehydrogenase complex > components > membrane-anchor component SDH4
Species: Oryza sativa ssp. japonica
Database: MapMan bin assignment (PLAZA 5.0)
Identifier: 2.3.6.1.4
Parent bin: Cellular respiration > tricarboxylic acid cycle > succinate dehydrogenase complex > components

Genes assigned to this bin (2):
- LOC4326521 (succinate dehydrogenase subunit 4, mitochondrial-like)
- LOC4338591 (succinate dehydrogenase subunit 4, mitochondrial-like)
